Chloroalkane and chloroalkene degradation - Leeuwenhoekiella palythoae
KEGG pathway lpal00625
Organism: Leeuwenhoekiella palythoae (Prokaryotes > Bacteria > Bacteroidota > Leeuwenhoekiella)
Genes are placed on KEGG's reference pathway by orthology. The organism may not use every step.
Only part of this genome's gene assignments is listed here.
Class: Metabolism > Xenobiotics biodegradation and metabolism

Reactions:
  Chloroacetic acid => Glycolate. Chloroacetic acid + H2O <=> Glycolate + Hydrochloric acid (R05287, EC 3.8.1.2). Catalysed by 2-haloacid dehalogenase: LDL79_01685.
